Iron-sulfur cluster biosynthesis in Chondromyces crocatus

Class: Cofactor biosynthesis. Proteins placed by automatic annotation (unreviewed entries).

Member: cysteine desulfurase (EC 2.8.1.7). Genes: iscS (CMC5_016590, A0A0K1EAA7)
  (sulfur carrier)-H + L-cysteine = (sulfur carrier)-SH + L-alanine [RHEA:43892]
